Cytokinins 7-N-glucoside biosynthesis

Organism: Olea europaea
Source: Plant Reactome R-OEU-1119292; GO: cytokinin biosynthetic process (GO:0009691)

Inferred computationally, by protein orthology, from the curated rice pathway; names of forms and residue numbers follow that pathway's proteins.

Parent pathway: Hormone signaling, transport, and metabolism

Steps (the source gives no order):

Reaction 1: trans-zeatin+UDP-D-glucose->trans-zeatin-7-N-glucoside+UDP
Inputs: trans-zeatin + UDP-Glc
Outputs: trans-zeatin-7-N-glucoside + UDP
Compartment: cytosol
Where:
  UDP-Glc = UDP-alpha-D-glucose(2-)

Reaction 2: dihydrozeatin+UDP-D-glucose->dihydrozeatin-7-N-dihydrozeatin+UDP
Inputs: dihydrozeatin + UDP-Glc
Outputs: dihydrozeatin-7-N-dihydrozeatin + UDP
Compartment: cytosol

Reaction 3: isopentenyladenine+UDP-D-glucose->isopentenyladenine-7-N-glucoside+UDP
Inputs: isopentenyladenine + UDP-Glc
Outputs: isopentenyladenine-7-N-glucoside + UDP
Compartment: cytosol
Where:
  isopentenyladenine = N(6)-dimethylallyladenine

Reaction 4: benzyladenine+UDP-D-glucose->benzyladenine-7-N-glucoside+UDP
Inputs: benzyladenine + UDP-Glc
Outputs: benzyladenine-7-N-glucoside + UDP
Compartment: cytosol
Where:
  benzyladenine = N-benzyladenine

Reaction 5: kinetin+UDP-D-glucose->kinetin-7-N-glucoside+UDP
Inputs: kinetin + UDP-Glc
Outputs: kinetin-7-N-glucoside + UDP
Compartment: cytosol

Reaction 6: cis-zeatin+UDP-D-glucose->cis-zeatin-7-N-glucoside+UDP
Inputs: cis-zeatin + UDP-Glc
Outputs: cis-zeatin-7-N-glucoside + UDP
Compartment: cytosol
Catalyst: UDP glucosyltransferase, hexosyltransferase activity (EC 2.4.1)
Where:
  UDP glucosyltransferase = any of Homologues of UDP-glucoronosyl and UDP-glucosyl transferase domain containing protein (LOC_OS07G13770.1), Homologues of flavonol-3-O-glycoside-7-O-glucosyltransferase 1 (LOC_OS01G08090.1)
  Homologues of UDP-glucoronosyl and UDP-glucosyl transferase domain containing protein (LOC_OS07G13770.1) = any of OE9A055796, OE9A078640, OE9A099015, OE9A021582, OE9A070823, OE9A085103
  Homologues of flavonol-3-O-glycoside-7-O-glucosyltransferase 1 (LOC_OS01G08090.1) = any of OE9A110375, OE9A004748

Reaction 7: trans-zeatin-O-glucoside+UDP-D-glucose->trans-zeatin-O-glucoside-7-N-glucoside+UDP
Inputs: trans-zeatin-O-glucoside + UDP-Glc
Outputs: trans-zeatin-O-glucoside-7-N-glucoside + UDP
Compartment: cytosol

Genes (8): OE9A004748, OE9A021582, OE9A055796, OE9A070823, OE9A078640, OE9A085103, OE9A099015, OE9A110375